# A6JH03
Organism: Rattus norvegicus (translated from human by orthology)
Identifier: A6JH03

Regulation collected from pathway and interaction resources:
1. A6JH03 activates (majority of sources) or inhibits A6JH03 [HINT, HPRD, InnateDB, Lit-BM-17, PhosphoSite, SIGNOR, dbPTM, iPTMnet; PMID 10347187, 18086858, 23288039, 17197699]
2. Ppp1ca (Serine/threonine-protein phosphatase PP1-alpha catalytic subunit) inhibits A6JH03 [HINT, HPRD, LMPID, SIGNOR; PMID 10880350, 12221103, 22321011, 17283141]
3. Stk3 activates A6JH03 [PhosphoSite, REACH, SIGNOR, Sparser, dbPTM, iPTMnet, phosphoELM; PMID 21076410, 33280275, 17197699]
4. E2f4 inhibits A6JH03 [ACSN, SPIKE; PMID 16135806, 18319725]
5. Mapk1 acts on A6JH03 [HPRD, InnateDB, Lit-BM-17, PhosphoPoint; PMID 15358203]
6. Pcm1 activates A6JH03 [SIGNOR; PMID 15659651]
7. Signalling regulators without a cited paper, each activates A6JH03: Foxm1, Plk1 [Wang]
8. A6HQV2 induces transcription of A6JH03 [Pavlidis2021; PMID 28035348]
9. E2f4 induces transcription of A6JH03 [DoRothEA-A, ENCODE-proximal, HTRIdb, PAZAR, RegNetwork, TRED, DoRothEA confidence A; PMID 17531812]
10. Gli2 induces transcription of A6JH03 [Pavlidis2021; PMID 28035348]
11. Tp53 (Cellular tumor antigen p53) represses transcription of A6JH03 [ExTRI, NTNU.Curated; PMID 24163369]
12. Binding partners, no direction known: A0A8I6AX32 [ELM, HINT, IntAct, LMPID, SPIKE; PMID 16648845, 23288039, 35271311, 17145710]; A6IJG7 [HINT, IntAct; PMID 23288039, 32307883, 35271311]